L-methionine biosynthesis via salvage pathway in Alkaliphilus pronyensis

Class: Amino-acid biosynthesis. Proteins placed by automatic annotation (unreviewed entries).

Sub-pathway: L-methionine from S-methyl-5-thio-alpha-D-ribose 1-phosphate
Step 1 of 6: S-methyl-5-thioribose-1-phosphate isomerase (EC 5.3.1.23). Genes: mtnA (F8154_06585, A0A6I0FBW1)
  5-(methylsulfanyl)-alpha-D-ribose 1-phosphate = 5-(methylsulfanyl)-D-ribulose 1-phosphate [RHEA:19989]

Not placed at a step:
Other members. Genes: F8154_07475 (A0A6I0F1X7)
